A KEGG organism pathway
Organism: Scyliorhinus canicula (smaller spotted catshark) (Eukaryotes > Animals > other Vertebrates > Cartilaginous fishes)
Derived from the reference map by orthology, which does not show that the pathway is active here.

Reaction sequence 1:
1. D-Glucose 1-phosphate => UDP-glucose. UTP + D-Glucose 1-phosphate <=> Diphosphate + UDP-glucose (R00289, EC 2.7.7.9). Catalysed by UTP--glucose-1-phosphate uridylyltransferase: ugp2b (119971743).
2. UDP-glucose => UDP-glucuronate. UDP-glucose + H2O + 2 NAD+ <=> UDP-glucuronate + 2 NADH + 2 H+ (R00286, EC 1.1.1.22). Catalysed by UDPglucose 6-dehydrogenase: ugdh (119962976), 119965464.
3. UDP-glucuronate <=> beta-D-Glucuronoside. UDP-glucuronate + ROH <=> UDP + beta-D-Glucuronoside (R01383, EC 2.4.1.17). Catalysed by glucuronosyltransferase: 119955911, 119959365, 119975061, 119975065, 119975094.
4. beta-D-Glucuronoside => D-Glucuronate. H2O + beta-D-Glucuronoside <=> D-Glucuronate + Alcohol (R01478, EC 3.2.1.31). Catalysed by beta-glucuronidase: gusb (119974829); klotho: kl (119977522).
5. D-Glucuronate <=> L-Gulonate. L-Gulonate + NADP+ <=> D-Glucuronate + NADPH + H+ (R01481, EC 1.1.1.2). Catalysed by alcohol dehydrogenase (NADP+): akr1a1a (119962761), akr1a1b (119964539).
6. L-Gulonate <=> L-Gulono-1,4-lactone. L-Gulono-1,4-lactone + H2O <=> L-Gulonate (R02933, EC 3.1.1.17). Catalysed by gluconolactonase: 119977620, 119977846.
7. L-Gulono-1,4-lactone => Ascorbate. L-Gulono-1,4-lactone + Oxygen <=> L-xylo-Hexulonolactone + Hydrogen peroxide (R03184, EC 1.1.3.8). Catalysed by L-gulonolactone oxidase: 119976704. Then: Ascorbate <=> L-xylo-Hexulonolactone (R00647). Non-enzymatic. Alternatively: L-Gulono-1,4-lactone + Oxygen <=> Ascorbate + Hydrogen peroxide (R10053, EC 1.1.3.8). Catalysed by L-gulonolactone oxidase: 119976704.

Reaction sequence 2 (genes listed for only part of it):
1. myo-Inositol => D-Glucuronate. myo-Inositol + Oxygen <=> D-Glucuronate + H2O (R01184, EC 1.13.99.1). Catalysed by inositol oxygenase: miox (119973461).
2. D-Glucuronate <=> D-Glucuronate 1-phosphate. ATP + D-Glucuronate <=> ADP + D-Glucuronate 1-phosphate (R01476, EC 2.7.1.43). Catalysed by glucuronokinase: gkup (119953961).
3. D-Glucuronate 1-phosphate => UDP-glucuronate. Reaction R01381. No gene is listed for this step.

Further reactions:
  UDP-glucuronate => D-Glucuronate. UDP-glucuronate + H2O <=> UDP + D-Glucuronate (R08615, EC 2.4.1.17). Catalysed by glucuronosyltransferase: 119955911, 119959365, 119975061, 119975065, 119975094.
  D-Glucuronolactone <=> D-Glucarate. D-Glucuronolactone + NAD+ + 2 H2O <=> D-Glucarate + NADH + H+ (R02957, EC 1.2.1.3). Catalysed by aldehyde dehydrogenase family 9 member A1: 119964866; aldehyde dehydrogenase family 7 member A1: aldh7a1 (119970407).

The pathway described above: Ascorbate and aldarate metabolism - Scyliorhinus canicula (smaller spotted catshark)
KEGG pathway scau00053
Class: Metabolism > Carbohydrate metabolism

Modules complete in this genome:
  Ascorbate biosynthesis, animals, glucose-1P => ascorbate (M00129)
